Target: A6KIA5
Organism: Rattus norvegicus (translated from human by orthology)
Identifier: A6KIA5

Regulation collected from pathway and interaction resources:
- Binding partners, no direction known: A6KN76 [HINT, HuRI, IntAct; PMID 33961781, 25416956, 32296183]; A6KUQ5 [HuRI, IntAct; PMID 25416956, 32296183]; Gorasp2 [HuRI, IntAct; PMID 25416956, 32296183]; Zfp174 [HINT, HuRI; PMID 33961781]; Zfp202 [HINT, HPRD, IntAct; PMID 33961781, 10747874, 12444922, 20211142]; Zfp213 [HINT, HuRI, IntAct; PMID 33961781, 32296183]; Zfp263 [HINT, HPRD, HuRI, IntAct, SPIKE; PMID 33961781, 16189514, 32296183]; Zfp394 [HINT, HuRI, IntAct; PMID 33961781, 32296183]; Zfp397 [HINT, HuRI, IntAct, Lit-BM-17; PMID 33961781, 20211142, 32296183, 26186194]; Zfp496 [HINT, HuRI, IntAct; PMID 31403225, 32296183]; Zkscan4 [HINT, HuRI, IntAct; PMID 33961781, 25416956, 32296183]; Zkscan7 [HPRD, HuRI, IntAct, SPIKE; PMID 16189514, 25416956]; Znf24 [HINT, HPRD, HuRI, IntAct, SPIKE; PMID 33961781, 16189514, 32296183]; Zscan20 [HINT, HPRD, SPIKE; PMID 33961781, 16189514]; Zscan21 [HINT, HPRD; PMID 16540086, 33961781]; Zscan22 [HINT, HuRI, IntAct; PMID 33961781, 28514442, 32296183]